L-proline biosynthesis in Alysiella filiformis DSM 16848

Class: Amino-acid biosynthesis. Proteins placed by automatic annotation (unreviewed entries).

Sub-pathway: L-glutamate 5-semialdehyde from L-glutamate
Step 1 of 2: glutamate 5-kinase (EC 2.7.2.11). Genes: proB (SAMN02746062_01211, A0A286EBS3)
  L-glutamate + ATP = L-glutamyl 5-phosphate + ADP [RHEA:14877]
Step 2 of 2: glutamate-5-semialdehyde dehydrogenase (EC 1.2.1.41). Genes: proA (SAMN02746062_00345, A0A286E3W6)
  L-glutamate 5-semialdehyde + phosphate + NADP(+) = L-glutamyl 5-phosphate + NADPH + H(+) [RHEA:19541]

Sub-pathway: L-proline from L-glutamate 5-semialdehyde
Step 1 of 1: pyrroline-5-carboxylate reductase (EC 1.5.1.2). Genes: proC (SAMN02746062_02081, A0A286EIE6)
  L-proline + NAD(+) = (S)-1-pyrroline-5-carboxylate + NADH + 2 H(+) [RHEA:14105]
  L-proline + NADP(+) = (S)-1-pyrroline-5-carboxylate + NADPH + 2 H(+) [RHEA:14109]
